Organism: Urechidicola croceus LPB0138, genome GCF_001761325.1 (Bacteroidota); 2 of 4 orthologous groups of one pathway present.

- FhaC, Two-partner (type Vb) secretion system  protein, HlyB/FhaC/ShlB/HecB family (COG2831): LPB138_RS14375 (WP_156772450.1, 563 aa)
- TamB, Autotransporter translocation and assembly protein TamB (COG2911): LPB138_RS05980 (WP_156772391.1, 1455 aa)
Not found in this genome: Hia (COG5295), EstA (COG5571)

Pathway or system: Type V secretion system.
